# Fructose and mannose metabolism - Acinetobacter calcoaceticus
KEGG pathway acal00051
Organism: Acinetobacter calcoaceticus (Prokaryotes > Bacteria > other Gammaproteobacteria > Acinetobacter)
Derived from the reference map by orthology, which does not show that the pathway is active here.
Class: Metabolism > Carbohydrate metabolism

Reactions
D-Mannose 6-phosphate <=> D-Mannose 1-phosphate (R01818, EC 5.4.2.8). Catalysed by phosphomannomutase: BUM88_00280; phosphomannomutase / phosphoglucomutase: BUM88_04190.
D-Fructose 1,6-bisphosphate => D-Fructose 6-phosphate. D-Fructose 1,6-bisphosphate + H2O <=> D-Fructose 6-phosphate + Orthophosphate (R00762, EC 3.1.3.11). Catalysed by fructose-1,6-bisphosphatase I: BUM88_14975.
D-Fructose 1,6-bisphosphate <=> D-Glyceraldehyde 3-phosphate. D-Fructose 1,6-bisphosphate <=> Glycerone phosphate + D-Glyceraldehyde 3-phosphate (R01068, EC 4.1.2.13). Catalysed by fructose-bisphosphate aldolase, class II: BUM88_08535.
D-Glyceraldehyde 3-phosphate <=> Glycerone phosphate (R01015, EC 5.3.1.1). Catalysed by triosephosphate isomerase (TIM): BUM88_01580.
D-Fructose 1-phosphate <=> Glycerone phosphate + D-Glyceraldehyde (R02568, EC 4.1.2.13). Catalysed by fructose-bisphosphate aldolase, class II: BUM88_08535.
D-Fructose 1-phosphate => D-Fructose 1,6-bisphosphate. ATP + D-Fructose 1-phosphate <=> ADP + D-Fructose 1,6-bisphosphate (R13203, EC 2.7.1.56). Catalysed by 1-phosphofructokinase: BUM88_11145.
D-Fructose => D-Fructose 1-phosphate. Protein N(pi)-phospho-L-histidine + D-Fructose <=> Protein histidine + D-Fructose 1-phosphate (R03232, EC 2.7.1.202). Catalysed by fructose PTS system EIIBC or EIIC component: BUM88_11150.
L-Fucose => L-Fucono-1,5-lactone. L-Fucose + NAD+ <=> L-Fucono-1,5-lactone + NADH + H+ (R08926, EC 1.1.1.122). Catalysed by D-threo-aldose 1-dehydrogenase: BUM88_10070.
